Chromatin organisation > post-translational histone modification > histone methylation > lysine methylation > class-I histone methyltransferase activities > PRC2 histone methylation complex > VRN/FIS/EMF core subcomplexes > component FIE
Beta vulgaris subsp. vulgaris, MapMan bin assignment (MapMan store resource 534)

Identifier: 12.3.1.1.2.1.1.2
Parent bin: Chromatin organisation > post-translational histone modification > histone methylation > lysine methylation > class-I histone methyltransferase activities > PRC2 histone methylation complex > VRN/FIS/EMF core subcomplexes

Genes assigned to this bin (1):
- bv4_092100_frfe
